7-cyano-7-deazaguanine biosynthesis in Sphingomonas sabuli

Class: Purine metabolism. Proteins placed by automatic annotation (unreviewed entries).

Member: 7-carboxy-7-deazaguanine synthase (EC 4.3.99.3). Genes: queE (H8M03_00310, A0A7G9L2K6)
  6-carboxy-5,6,7,8-tetrahydropterin + H(+) = 7-carboxy-7-carbaguanine + NH4(+) [RHEA:27974]
Member: 7-cyano-7-deazaguanine synthase (EC 6.3.4.20). Genes: queC (H8M03_00305, A0A7G9L2K5)
  7-carboxy-7-carbaguanine + NH4(+) + 2 ATP = 7-cyano-7-carbaguanine + 2 AMP + 2 diphosphate + 2 H(+) [RHEA:27982]
